MapMan bin: RNA biosynthesis > transcriptional regulation > transcriptional repression > PPD-KIX repressor complex
Species: Tripterygium wilfordii
Database: MapMan bin assignment (PLAZA 5.0)
Identifier: 15.5.51.7
Parent bin: RNA biosynthesis > transcriptional regulation > transcriptional repression
Child terms with annotated genes: RNA biosynthesis > transcriptional regulation > transcriptional repression > PPD-KIX repressor complex > component PEAPOD (2); RNA biosynthesis > transcriptional regulation > transcriptional repression > PPD-KIX repressor complex > component KIX (2)

RNA biosynthesis > transcriptional regulation > transcriptional repression > PPD-KIX repressor complex > component PEAPOD (2):
TWI53G0950, TWI73G0832

RNA biosynthesis > transcriptional regulation > transcriptional repression > PPD-KIX repressor complex > component KIX (2):
- TWI34G0613
- TWI63G1496
